Organism: Serratia symbiotica str. Tucson. Proteins placed by automatic annotation (unreviewed entries).

Sub-pathway: sulfite from sulfate
Step 3 of 3: phosphoadenylyl-sulfate reductase (thioredoxin) (EC 1.8.4.8). Genes: cysH (SSYM_0601, E9CKE7)
  [thioredoxin]-disulfide + sulfite + adenosine 3',5'-bisphosphate + 2 H(+) = [thioredoxin]-dithiol + 3'-phosphoadenylyl sulfate [RHEA:11724]

Sub-pathway: hydrogen sulfide from sulfite (NADPH route)
Step 1 of 1: assimilatory sulfite reductase (NADPH) (EC 1.8.1.2). Genes: cysI (SSYM_0600, E9CKE6)
  hydrogen sulfide + 3 NADP(+) + 3 H2O = sulfite + 3 NADPH + 4 H(+) [RHEA:13801]

Pathway: hydrogen sulfide biosynthesis (sulfur metabolism) in Serratia symbiotica str. Tucson.
